One subsystem of KBase model GCF_000215995.1, a genome-scale metabolic model of Pyrococcus yayanosii CH1: 40 reactions and 19 genes.
The model file names no subsystems; reactions are grouped by the subsystem or pathway that their identifiers have in BiGG, VMH, KEGG or MetaCyc, so a group may be only a fragment of its pathway.

1. Lead (Pb+2) ABC transporter
   H2O [cytosol] + ATP [cytosol] + Pb [cytosol] → ADP [cytosol] + Phosphate [cytosol] + H+ [cytosol] + Pb [extracellular space]
   Genes: PYCH_RS04280 and PYCH_RS04410 and PYCH_RS04435 and PYCH_RS04485

2. oligopeptide-transporting ATPase, EC 3.6.3.23, 3.A.1.5.-
   H2O [cytosol] + ATP [cytosol] + L-alanylglycine [extracellular space] → ADP [cytosol] + Phosphate [cytosol] + H+ [cytosol] + L-alanylglycine [cytosol]
   Genes: PYCH_RS01520

3. Dipeptide transport via ABC system (ala-thr), EC 3.A.1.5.-
   H2O [cytosol] + ATP [cytosol] + ala-L-Thr-L [extracellular space] → ADP [cytosol] + Phosphate [cytosol] + H+ [cytosol] + ala-L-Thr-L [cytosol]
   Genes: PYCH_RS01520

4. phosphate ABC transporter permease protein
   PPi [cytosol] + H+ [cytosol] → PPi [extracellular space] + H+ [extracellular space]
   Genes: PYCH_RS03265 and PYCH_RS05080

5. Dipeptide transport via ABC system (ala-glu), EC 3.A.1.5.-
   H2O [cytosol] + ATP [cytosol] + ala-L-glu-L [extracellular space] → ADP [cytosol] + Phosphate [cytosol] + H+ [cytosol] + ala-L-glu-L [cytosol]
   Genes: PYCH_RS01520

6. oligopeptide-transporting ATPase, EC 3.6.3.23, 3.A.1.5.-
   H2O [cytosol] + ATP [cytosol] + Cys-Gly [extracellular space] → ADP [cytosol] + Phosphate [cytosol] + H+ [cytosol] + Cys-Gly [cytosol]
   Genes: PYCH_RS01520

7. oligopeptide-transporting ATPase, EC 3.6.3.23, 3.A.1.5.-
   H2O [cytosol] + ATP [cytosol] + Gly-Met [extracellular space] → ADP [cytosol] + Phosphate [cytosol] + H+ [cytosol] + Gly-Met [cytosol]
   Genes: PYCH_RS01520

8. oligopeptide-transporting ATPase, EC 3.6.3.23, 3.A.1.5.-
   H2O [cytosol] + ATP [cytosol] + ala-L-asp-L [extracellular space] → ADP [cytosol] + Phosphate [cytosol] + H+ [cytosol] + ala-L-asp-L [cytosol]
   Genes: PYCH_RS01520

9. Gly-Phe ABC transporters, EC 3.A.1.5.-
   H2O [cytosol] + ATP [cytosol] + Gly-Phe [extracellular space] → ADP [cytosol] + Phosphate [cytosol] + H+ [cytosol] + Gly-Phe [cytosol]
   Genes: PYCH_RS01520

10. Gly-Cys ABC transporters, EC 3.A.1.5.-
   H2O [cytosol] + ATP [cytosol] + Gly-Cys [extracellular space] → ADP [cytosol] + Phosphate [cytosol] + H+ [cytosol] + Gly-Cys [cytosol]
   Genes: PYCH_RS01520

11. oligopeptide-transporting ATPase, EC 3.6.3.23, 3.A.1.5.-
   H2O [cytosol] + ATP [cytosol] + Gly-Gln [extracellular space] → ADP [cytosol] + Phosphate [cytosol] + H+ [cytosol] + Gly-Gln [cytosol]
   Genes: PYCH_RS01520

12. ATP phosphohydrolase (vitamin B12-importing), EC 3.6.3.33
   H2O [cytosol] + ATP [cytosol] + Vitamin B12r [extracellular space] → ADP [cytosol] + Phosphate [cytosol] + H+ [cytosol] + Vitamin B12r [cytosol]
   Genes: PYCH_RS00230 and PYCH_RS06640 and PYCH_RS03350 and PYCH_RS01070 and PYCH_RS09495

13. Mg2+-importing ATPase, EC 3.6.3.2, 7.2.2.m
   H2O [cytosol] + ATP [cytosol] + Mg [extracellular space] → ADP [cytosol] + Phosphate [cytosol] + H+ [cytosol] + Mg [cytosol]

14. monosaccharide-transporting ATPase, EC 3.6.3.17
   H2O [cytosol] + ATP [cytosol] + Thyminose [extracellular space] → ADP [cytosol] + Phosphate [cytosol] + H+ [cytosol] + Thyminose [cytosol]
   Genes: PYCH_RS05935 and PYCH_RS05940 and PYCH_RS05945

15. Arsenate transporter
   Arsenate [cytosol] → Arsenate [extracellular space]
   Genes: PYCH_RS06550

16. Inorganic phosphate transporter, EC 2.A.20.-.-
   Phosphate [extracellular space] + H+ [extracellular space] ⇌ Phosphate [cytosol] + H+ [cytosol]
   Genes: PYCH_RS03265 and PYCH_RS05080

17. Gly-Try ABC transporters, EC 3.A.1.5.-
   H2O [cytosol] + ATP [cytosol] + Gly-Tyr [extracellular space] → ADP [cytosol] + Phosphate [cytosol] + H+ [cytosol] + Gly-Tyr [cytosol]
   Genes: PYCH_RS01520

18. Proton sodium antiport
   H+ [cytosol] + Na+ [extracellular space] ⇌ H+ [extracellular space] + Na+ [cytosol]
   Genes: PYCH_RS04000 or PYCH_RS04000

19. oligopeptide-transporting ATPase, EC 3.6.3.23, 3.A.1.5.-
   H2O [cytosol] + ATP [cytosol] + Ala-Leu [extracellular space] → ADP [cytosol] + Phosphate [cytosol] + H+ [cytosol] + Ala-Leu [cytosol]
   Genes: PYCH_RS01520

20. oligopeptide-transporting ATPase, EC 3.6.3.23
   H2O [cytosol] + ATP [cytosol] + gly-asp-L [extracellular space] → ADP [cytosol] + Phosphate [cytosol] + H+ [cytosol] + gly-asp-L [cytosol]
   Genes: PYCH_RS01520

21. Hypoxanthine ion-coupled transport
   H+ [extracellular space] + HYXN [extracellular space] ⇌ H+ [cytosol] + HYXN [cytosol]
   Genes: PYCH_RS02340

22. Dipeptide transport via ABC system (gly-pro-L), EC 3.A.1.5.-
   H2O [cytosol] + ATP [cytosol] + gly-pro-L [extracellular space] → ADP [cytosol] + Phosphate [cytosol] + H+ [cytosol] + gly-pro-L [cytosol]
   Genes: PYCH_RS01520

23. D-ribose transport out via ABC system, EC 3.A.1.2.-
   H2O [cytosol] + ATP [cytosol] + D-Ribose [cytosol] → ADP [cytosol] + Phosphate [cytosol] + H+ [cytosol] + D-Ribose [extracellular space]
   Genes: PYCH_RS05935 and PYCH_RS05940 and PYCH_RS05945

24. Gly-Leu ABC transporters, EC 3.A.1.5.-
   H2O [cytosol] + ATP [cytosol] + Gly-Leu [extracellular space] → ADP [cytosol] + Phosphate [cytosol] + H+ [cytosol] + Gly-Leu [cytosol]
   Genes: PYCH_RS01520

25. O2 transport via diffusion
   O2 [extracellular space] ⇌ O2 [cytosol]

26. Vitamin ABC transport
   H2O [cytosol] + ATP [cytosol] + Vitamin B12 [extracellular space] → ADP [cytosol] + Phosphate [cytosol] + H+ [cytosol] + Vitamin B12 [cytosol]
   Genes: PYCH_RS00230 and PYCH_RS06640 and PYCH_RS03350 and PYCH_RS01070 and PYCH_RS09495

27. Dipeptide transport via ABC system (gly-glu)
   H2O [cytosol] + ATP [cytosol] + gly-glu-L [extracellular space] → ADP [cytosol] + Phosphate [cytosol] + H+ [cytosol] + gly-glu-L [cytosol]
   Genes: PYCH_RS01520

28. oligopeptide-transporting ATPase, EC 3.6.3.23, 3.A.1.5.-
   H2O [cytosol] + ATP [cytosol] + Ala-Gln [extracellular space] → ADP [cytosol] + Phosphate [cytosol] + H+ [cytosol] + Ala-Gln [cytosol]
   Genes: PYCH_RS01520

29. Uracil permease, EC 2.A.40.-.-
   H+ [extracellular space] + Uracil [extracellular space] ⇌ H+ [cytosol] + Uracil [cytosol]
   Genes: PYCH_RS04800

30. Dipeptide transport via ABC system (met-ala), EC 3.A.1.5.-
   H2O [cytosol] + ATP [cytosol] + met-L-ala-L [extracellular space] → ADP [cytosol] + Phosphate [cytosol] + H+ [cytosol] + met-L-ala-L [cytosol]
   Genes: PYCH_RS01520

31. Dipeptide transport via ABC system (gly-asn), EC 3.A.1.5.-
   H2O [cytosol] + ATP [cytosol] + gly-asn-L [extracellular space] → ADP [cytosol] + Phosphate [cytosol] + H+ [cytosol] + gly-asn-L [cytosol]
   Genes: PYCH_RS01520

32. oligopeptide-transporting ATPase, EC 3.6.3.23, 3.A.1.5.-
   H2O [cytosol] + ATP [cytosol] + Ala-His [extracellular space] → ADP [cytosol] + Phosphate [cytosol] + H+ [cytosol] + Ala-His [cytosol]
   Genes: PYCH_RS01520

33. CO2 transporter via diffusion
   CO2 [extracellular space] ⇌ CO2 [cytosol]

34. chlorideion transport out via diffusion
   Cl- [extracellular space] → Cl- [cytosol]

35. ammonium transport out via K+ antiport
   NH3 [extracellular space] + K+ [cytosol] → NH3 [cytosol] + K+ [extracellular space]

36. cobalt transport in/out via permease (no H+)
   Co2+ [extracellular space] → Co2+ [cytosol]

37. Ammonia transport via diffusion
   NH3 [extracellular space] → NH3 [cytosol]

38. sulfate transport in via proton symport, EC 2.A.53.-.-
   Sulfate [extracellular space] + H+ [extracellular space] → Sulfate [cytosol] + H+ [cytosol]

39. Copper transport via ABC system
   H2O [cytosol] + ATP [cytosol] + Cu2+ [extracellular space] → ADP [cytosol] + Phosphate [cytosol] + Cu2+ [cytosol] + H+ [cytosol]
   Genes: PYCH_RS04280 and PYCH_RS04410 and PYCH_RS04435 and PYCH_RS04485

40. Copper-transporting ATPase, EC 3.6.3.-, 3.6.3.4, 3.A.3.-.-
   H2O [cytosol] + ATP [cytosol] + Cu2+ [cytosol] → ADP [cytosol] + Phosphate [cytosol] + Cu2+ [extracellular space] + H+ [cytosol]
   Genes: PYCH_RS04280 and PYCH_RS04410 and PYCH_RS04435 and PYCH_RS04485

Subsystem: Transport